Organism: Allium sativum
Source: MapMan bin assignment (PLAZA 5.0)

Genes assigned to this bin (7):
Asa4G00893, Asa4G05103, Asa4G05775, Asa7G01843, Asa7G04249, Asa8G00205, Asa8G02393

MapMan bin: Protein homeostasis > ubiquitin-proteasome system > membrane-associated protein degradation > ER-associated protein degradation (ERAD) > substrate extraction > membrane protein retrotranslocase (DFM1)
Identifier: 19.2.4.2.2.2
Parent bin: Protein homeostasis > ubiquitin-proteasome system > membrane-associated protein degradation > ER-associated protein degradation (ERAD) > substrate extraction
